MapMan bin: Protein homeostasis > autophagy > initiation complex > accessory component ATG101
Species: Trochodendron aralioides
Database: MapMan bin assignment (PLAZA 5.0)
Identifier: 19.3.1.4
Parent bin: Protein homeostasis > autophagy > initiation complex

Genes assigned to this bin (2):
- TAR376G0500
- TAR628G0491
